Organism: Clostridium grantii DSM 8605. Proteins placed by automatic annotation (unreviewed entries).

Sub-pathway: glycerone phosphate from L-rhamnose
Step 1 of 3: L-rhamnose isomerase (EC 5.3.1.14). Genes: rhaA (SAMN02745207_01060, A0A1M5SWD1)
  L-rhamnopyranose = L-rhamnulose [RHEA:23160]

Pathway: L-rhamnose degradation (carbohydrate degradation) in Clostridium grantii DSM 8605.
